Pathway: Vancomycin resistance - Clostridium tetani 12124569
KEGG pathway ctet01502
Organism: Clostridium tetani 12124569 (Prokaryotes > Bacteria > Clostridia > Clostridium)
Derived from the reference map by orthology, which does not show that the pathway is active here.
Class: Human Diseases > Drug resistance: antimicrobial

Genes
  ddl_1 (BN906_00304): D-alanyl-alanine synthetase A [K01921; EC 6.3.2.4]
  ddl_2 (BN906_00716): D-alanine--D-alanine ligase [K01921; EC 6.3.2.4]
  alr (BN906_02756): alanine racemase [K01775; EC 5.1.1.1]
  BN906_01768: UDP-N-acetylmuramoylalanyl-D-glutamyl-2,6-diaminopimelate--D-alanyl-D-alanyl ligase [K01929; EC 6.3.2.10]
  mraY (BN906_01767): phospho-N-acetylmuramoyl-pentapeptide-transferase [K01000; EC 2.7.8.13]
